Organism: Wohlfahrtiimonas chitiniclastica BM-Y, genome GCF_030062115.1 (Gammaproteobacteria); 9 of 12 orthologous groups of one pathway present.

- MetL1, Aspartate kinase (COG0527; EC 2.7.2.4): PE074_RS07090 (WP_063454887.1, 410 aa)
- Asd, Aspartate-semialdehyde dehydrogenase (COG0136; EC 1.2.1.11): PE074_RS04030 (WP_063455561.1, 369 aa)
- DapA, 4-hydroxy-tetrahydrodipicolinate synthase (COG0329; EC 4.3.3.7): PE074_RS03560 (WP_039950059.1, 290 aa)
- DapB, 4-hydroxy-tetrahydrodipicolinate reductase (COG0289; EC 1.17.1.8): PE074_RS06815 (WP_063454863.1, 266 aa)
- AbgB, N-acetyldiaminopimelate deacetylase (COG1473; EC 3.5.1.47): PE074_RS01245 (WP_063455299.1, 390 aa), PE074_RS02655 (WP_063455429.1, 399 aa), PE074_RS08640 (WP_063455042.1, 397 aa)
- LysA, Diaminopimelate decarboxylase (COG0019; EC 4.1.1.20): PE074_RS02350 (WP_063455397.1, 413 aa)
- ARO8, 2-aminoadipate aminotransferase (COG1167; EC 2.6.1.39): PE074_RS03145 (WP_063455475.1, 463 aa), PE074_RS03785 (WP_063455548.1, 405 aa), PE074_RS06140 (WP_063455775.1, 471 aa)
- LysX, LysW-2-aminoadipate ligase (COG0189; EC 6.3.2.43): PE074_RS04795 (WP_063455634.1, 322 aa)
- Saccharopine reductase, EC 1.5.1.10 (COG1748): PE074_RS07245 (WP_008314561.1, 298 aa)
Not found in this genome: DapD (COG2171), DapF (COG0253), Lys2b (COG3320)

Pathway or system: Lysine biosynthesis.
